Aminobenzoate degradation - Truepera radiovictrix
KEGG pathway tra00627
Organism: Truepera radiovictrix (Prokaryotes > Bacteria > Deinococcota > Truepera)
Derived from the reference map by orthology, which does not show that the pathway is active here.
Class: Metabolism > Xenobiotics biodegradation and metabolism

[Reactions]
  Benzoyl phosphate => Benzoate. Benzoyl phosphate + H2O <=> Benzoate + Orthophosphate (R01421, EC 3.6.1.7). Catalysed by acylphosphatase: Trad_1001.
  Phenol => 4-Hydroxybenzoate. 4-Hydroxybenzoate <=> Phenol + CO2 (R01238, EC 4.1.1.61). Catalysed by flavin prenyltransferase: Trad_0982.
  Benzamide => Benzoate. Benzamide + H2O <=> Benzoate + Ammonia (R05590, EC 3.5.1.4). Catalysed by amidase: Trad_1413, Trad_1478.
